MapMan bin: Protein biosynthesis > ribosome biogenesis > large ribosomal subunit (LSU) > LSU processome > pre-60S ribosomal subunit nuclear export > NOC export complexes > component NOC3
Species: Lotus japonicus
Database: MapMan bin assignment (PLAZA 5.0)
Identifier: 17.1.2.2.2.1.3
Parent bin: Protein biosynthesis > ribosome biogenesis > large ribosomal subunit (LSU) > LSU processome > pre-60S ribosomal subunit nuclear export > NOC export complexes

Genes assigned to this bin (1):
- Lj1g0019540
